Target: Nup93
Organism: Mus musculus (translated from human by orthology)
Identifier: Q8BJ71
Protein name: Nuclear pore complex protein Nup93

Regulation collected from pathway and interaction resources:
1. Signalling regulators without a cited paper, each activates Nup93: Rcc1 [Wang]
2. Ar (Androgen receptor) regulates transcription of Nup93 [HTRIdb; PMID 20610535]
3. Binding partners, no direction known: Ndc1 [HINT, HPRD; PMID 35679397, 16600873]; Nup107 [HINT, SPIKE; PMID 17235358, 26496610]; Nup155 [HINT, Wang; PMID 27081072, 34646014, 35679397]; Nup188 [HINT, Wang; PMID 35679397]; Nup205 [HINT, HPRD, SPIKE, Wang; PMID 17235358, 27081072, 34646014, 35679397, 35679425, 9348540]; Nup35 [HINT, Lit-BM-17, Wang; PMID 27194810, 35679397, 35679425, 24927568]